Cysteine biosynthesis in Methylobacter S3L5C

Genome GCF_022788635.1 (Gammaproteobacteria); 7 of 8 orthologous groups present.

- CysN, Sulfate adenylyltransferase large subunit (COG2895; EC 2.7.7.4): KKZ03_RS12100 (WP_243217099.1, 557 aa), KKZ03_RS14475 (WP_243217522.1, 541 aa)
- CysC, Adenylylsulfate kinase (COG0529; EC 2.7.1.25): KKZ03_RS05005 (WP_243220447.1, 216 aa), KKZ03_RS15190 (WP_305852355.1, 88 aa), KKZ03_RS18615 (WP_243218250.1, 205 aa)
- CysH, Phosphoadenylyl sulfate (PAPS) reductase (COG0175; EC 1.8.4.8): KKZ03_RS12095 (WP_243217098.1, 302 aa), KKZ03_RS14470 (WP_243217521.1, 302 aa), KKZ03_RS21630 (WP_243218878.1, 241 aa)
- CysJ, Sulfite reductase alpha subunit (flavoprotein) (COG0369; EC 1.8.1.2): KKZ03_RS00810 (WP_243219352.1, 579 aa)
- CysI, Sulfite reductase beta subunit (hemoprotein) (COG0155; EC 1.8.1.2): KKZ03_RS14925 (WP_243217601.1, 550 aa)
- CysE, Serine acetyltransferase (COG1045; EC 2.3.1.30): KKZ03_RS02095 (WP_243219753.1, 176 aa), KKZ03_RS07595 (WP_243220909.1, 312 aa), KKZ03_RS08270 (WP_243221031.1, 158 aa), KKZ03_RS16690 (WP_243217921.1, 264 aa)
- CysK, Cysteine synthase (COG0031; EC 2.5.1.47): KKZ03_RS07590 (WP_243220908.1, 325 aa), KKZ03_RS10555 (WP_243221485.1, 296 aa)
Not found in this genome: MET3 (COG2046)
